Pathway: Various types of N-glycan biosynthesis - Moniliophthora roreri
KEGG pathway mrr00513
Organism: Moniliophthora roreri (Eukaryotes > Fungi > Basidiomycetes > Agaricomycetes)
Projected from a reference pathway through KEGG orthologs, so not all of it need apply to this organism.
Class: Metabolism > Glycan biosynthesis and metabolism

[Reactions]
* (Glc)3 (GlcNAc)2 (Man)9 (PP-Dol)1 + Protein asparagine => Dolichyl diphosphate + (Glc)3 (GlcNAc)2 (Man)9 (Asn)1. Protein asparagine + G00008 <=> Dolichyl diphosphate + G00009 (R05976, EC 2.4.99.18). Catalysed by dolichyl-diphosphooligosaccharide---protein glycosyltransferase: Moror_12802; dolichyl-diphosphooligosaccharide---protein glycosyltransferase subunit 1 (ribophorin I): Moror_7337; dolichyl-diphosphooligosaccharide---protein glycosyltransferase subunit 2 (ribophorin II): Moror_3013; dolichyl-diphosphooligosaccharide---protein glycosyltransferase subunit DAD1/OST2: Moror_1620; dolichyl-diphosphooligosaccharide---protein glycosyltransferase subunit 3/6: Moror_6583; dolichyl-diphosphooligosaccharide---protein glycosyltransferase subunit DDOST/WBP1: Moror_14855.
* (GlcNAc)2 (Man)9 (Asn)1 => (GlcNAc)2 (Man)8 (Asn)1. H2O + G00011 <=> D-Mannose + G10694 (R06722, EC 3.2.1.209). Catalysed by endoplasmic reticulum Man9GlcNAc2 1,2-alpha-mannosidase: Moror_1765, Moror_9085, Moror_11662.
* (GlcNAc)2 (Man)8 (Asn)1 => (GlcNAc)2 (Man)5 (Asn)1. G10694 + 3 H2O <=> G00012 + 3 D-Mannose (R12479, EC 3.2.1.113). Catalysed by mannosyl-oligosaccharide alpha-1,2-mannosidase: Moror_13583, Moror_2360, Moror_2361.
* UDP-N-acetyl-D-glucosamine + N-Acetyl-D-glucosaminyldiphosphodolichol <=> UDP + N,N'-Chitobiosyldiphosphodolichol (R05970, EC 2.4.1.141). Catalysed by beta-1,4-N-acetylglucosaminyltransferase: Moror_6456; beta-1,4-N-acetylglucosaminyltransferase: Moror_6332.
* GDP-D-mannose + N,N'-Chitobiosyldiphosphodolichol <=> GDP + G00003 (R05972, EC 2.4.1.142). Catalysed by beta-1,4-mannosyltransferase: Moror_339.
* GDP-D-mannose + G00003 <=> GDP + G00004 (R05973, EC 2.4.1.132). Catalysed by alpha-1,3/alpha-1,6-mannosyltransferase: Moror_12356.
* G00005 + GDP-D-mannose <=> G10526 + GDP (R06127, EC 2.4.1.131). Catalysed by alpha-1,2-mannosyltransferase: Moror_17624.
* G10526 + GDP-D-mannose <=> G00006 + GDP (R06128, EC 2.4.1.131). Catalysed by alpha-1,2-mannosyltransferase: Moror_17624.
* GDP-D-mannose + G00004 <=> GDP + G00005 (R06238, EC 2.4.1.257). Catalysed by alpha-1,3/alpha-1,6-mannosyltransferase: Moror_12356.
* Dolichyl phosphate D-mannose + G00006 <=> Dolichyl phosphate + G10595 (R06258, EC 2.4.1.258). Catalysed by alpha-1,3-mannosyltransferase: Moror_6455.
* Dolichyl phosphate D-mannose + G10596 <=> Dolichyl phosphate + G10597 (R06260, EC 2.4.1.260). Catalysed by alpha-1,6-mannosyltransferase: Moror_3413.
* Dolichyl phosphate D-mannose + G10597 <=> Dolichyl phosphate + G00007 (R06261, EC 2.4.1.261). Catalysed by alpha-1,2-mannosyltransferase: Moror_16438.

[Interactions and regulation (reference wiring, genes placed by orthology)]
* Moror_1765 [MAN1B]/Moror_9085 [MAN1B]/Moror_11662 [MAN1B] is linked to Moror_13583 [MAN1A_C]/Moror_2360 [MAN1A_C]/Moror_2361 [MAN1A_C] (relation type not given).

[Other genes on the map]
* Moror_12524: glycoside hydrolase family 20 protein [K12373; EC 3.2.1.52]
* Moror_4903: glycoside hydrolase family 20 protein [K12373; EC 3.2.1.52]

[Modules complete in this genome]
* N-glycosylation by oligosaccharyltransferase (M00072)
